DNA damage response > DNA repair mechanisms > homologous recombination repair (HR) > Smc5-Smc6 complex > NSE2 SUMO ligase component
Galdieria sulphuraria, MapMan bin assignment (Mercator4 X4, Ensembl Plants 39)

Identifier: 14.5.6.5.7
Parent bin: DNA damage response > DNA repair mechanisms > homologous recombination repair (HR) > Smc5-Smc6 complex

Genes assigned to this bin (1):
- Gasu_41340 (uncharacterized protein)
